L-lysine biosynthesis via DAP pathway in Gelatoporia subvermispora B

Class: Amino-acid biosynthesis. Proteins placed by automatic annotation (unreviewed entries).

Sub-pathway: (S)-tetrahydrodipicolinate from L-aspartate
Step 2 of 4: aspartate-semialdehyde dehydrogenase (EC 1.2.1.11). Genes: CERSUDRAFT_110935 (M2R7D2)
  L-aspartate 4-semialdehyde + phosphate + NADP(+) = 4-phospho-L-aspartate + NADPH + H(+) [RHEA:24284]
